MapMan bin: RNA processing > RNA splicing > U2-type-intron-specific major spliceosome > U1 small nuclear ribonucleoprotein particle (snRNP) > U1C snRNP component
Species: Ostreococcus lucimarinus
Database: MapMan bin assignment (Mercator4 X4, Ensembl Plants 39)
Identifier: 16.4.1.1.3
Parent bin: RNA processing > RNA splicing > U2-type-intron-specific major spliceosome > U1 small nuclear ribonucleoprotein particle (snRNP)

Genes assigned to this bin (1):
- SnRnpU1 (predicted protein)
